# Cell cycle organisation > organelle division > plastid division > plastid-nucleoid partitioning factor (YLMG1)

Organism: Durio zibethinus
Source: MapMan bin assignment (PLAZA 5.0)

Genes assigned to this bin (2):
- Duzib133G1035
- Duzib211G0344

Identifier: 13.6.1.6
Parent bin: Cell cycle organisation > organelle division > plastid division
